A KEGG organism pathway
Organism: Fervidobacterium gondwanense (Prokaryotes > Bacteria > Thermotogota > Fervidobacterium)
Derived from the reference map by orthology, which does not show that the pathway is active here.
Only part of this genome's gene assignments is listed here.

Reactions
* Adenylyl-[sulfur-carrier protein] => Thiocarboxy-[sulfur-carrier protein]. [Enzyme]-S-sulfanylcysteine + Adenylyl-[sulfur-carrier protein] + Reduced acceptor <=> AMP + Thiocarboxy-[sulfur-carrier protein] + [Enzyme]-cysteine + Acceptor (R07461, EC 2.8.1.4). Catalysed by tRNA uracil 4-sulfurtransferase: thiI (QO060_03830).
* L-Tyrosine => Iminoglycine. L-Tyrosine + S-Adenosyl-L-methionine + Reduced acceptor <=> Iminoglycine + 4-Cresol + 5'-Deoxyadenosine + L-Methionine + Acceptor (R10246, EC 4.1.99.19). Catalysed by 2-iminoacetate synthase: hydG (QO060_08690).
* Aminoimidazole ribotide => 4-Amino-2-methyl-5-(phosphooxymethyl)pyrimidine. Aminoimidazole ribotide + S-Adenosyl-L-methionine <=> 4-Amino-2-methyl-5-(phosphooxymethyl)pyrimidine + 5'-Deoxyadenosine + L-Methionine + Formate + CO (R03472, EC 4.1.99.17). Catalysed by phosphomethylpyrimidine synthase: thiC (QO060_03075).
* Thiamin monophosphate => Thiamine. Thiamin monophosphate + H2O <=> Thiamine + Orthophosphate (R02135, EC 3.1.3.100). Catalysed by ribosome biogenesis GTPase / thiamine phosphate phosphatase: rsgA (QO060_00695).
* Thiamine => Thiamin diphosphate. ATP + Thiamine <=> AMP + Thiamin diphosphate (R00619, EC 2.7.6.2). Catalysed by thiamine pyrophosphokinase: QO060_05580.
* Thiamin diphosphate => Thiamin monophosphate. Thiamin diphosphate + H2O <=> Thiamin monophosphate + Orthophosphate (R00615, EC 3.6.1.-). Catalysed by ribosome biogenesis GTPase / thiamine phosphate phosphatase: rsgA.
* D-Glyceraldehyde 3-phosphate + Pyruvate => 1-Deoxy-D-xylulose 5-phosphate. Pyruvate + D-Glyceraldehyde 3-phosphate <=> 1-Deoxy-D-xylulose 5-phosphate + CO2 (R05636, EC 2.2.1.7). Catalysed by 1-deoxy-D-xylulose-5-phosphate synthase: dxs (QO060_10040).

Name of this pathway: Thiamine metabolism - Fervidobacterium gondwanense
KEGG pathway fgw00730
Class: Metabolism > Metabolism of cofactors and vitamins
